# Starch and sucrose metabolism - Corynebacterium belfantii
KEGG pathway cbel00500
Organism: Corynebacterium belfantii (Prokaryotes > Bacteria > Actinomycetota > Corynebacterium)
Genes are placed on KEGG's reference pathway by orthology. The organism may not use every step.
Class: Metabolism > Carbohydrate metabolism

[Glycogen degradation, glycogen => glucose-6P (module M00855, complete in this genome)]
1) Starch => D-Glucose 1-phosphate. Starch + Orthophosphate <=> Amylose + D-Glucose 1-phosphate (R02111, EC 2.4.1.1). Catalysed by glycogen phosphorylase: ABMV07_08725; 4-alpha-glucanotransferase: malQ (ABMV07_09605); pullulanase: pulA (ABMV07_04970).
2) D-Glucose 1-phosphate <=> D-Glucose 6-phosphate (R08639, EC 5.4.2.2). Catalysed by phosphoglucomutase: pgm (ABMV07_10790).

[Trehalose biosynthesis, D-glucose-1P => trehalose (module M00565, partly present)]
1) D-Glucose 1-phosphate => ADP-glucose. ATP + D-Glucose 1-phosphate <=> Diphosphate + ADP-glucose (R00948, EC 2.7.7.27). Catalysed by glucose-1-phosphate adenylyltransferase: glgC (ABMV07_05430).
2) ADP-glucose => Amylose. Reaction R02421. No gene is listed for this step.
3) Amylose <=> Starch (R02110, EC 2.4.1.18). Catalysed by 1,4-alpha-glucan branching enzyme: glgB (ABMV07_05820).
4) Starch => Maltodextrin. Starch + n H2O <=> (n+1) Maltodextrin (R11261, EC 3.2.1.68). Catalysed by isoamylase: glgX (ABMV07_08820).
5) Maltodextrin <=> 1-alpha-D-[(1->4)-alpha-D-Glucosyl](n-1)-alpha-D-glucopyranoside. Reaction R01824. No gene is listed for this step.
6) 1-alpha-D-[(1->4)-alpha-D-Glucosyl](n-1)-alpha-D-glucopyranoside => alpha,alpha-Trehalose. Reaction R11256. No gene is listed for this step.

[Further reactions]
D-Glucose 1-phosphate => UDP-glucose. UTP + D-Glucose 1-phosphate <=> Diphosphate + UDP-glucose (R00289, EC 2.7.7.9). Catalysed by UTP--glucose-1-phosphate uridylyltransferase: ABMV07_04775.
D-Glucose => D-Glucose 6-phosphate. ATP + D-Glucose <=> ADP + D-Glucose 6-phosphate (R00299, EC 2.7.1.2). Catalysed by glucokinase: ABMV07_02600, ABMV07_09060.
D-Glucose 6-phosphate <=> D-Fructose 6-phosphate (R00771, EC 5.3.1.9). Catalysed by glucose-6-phosphate isomerase: pgi (ABMV07_04650).
UDP-glucose + D-Glucose 6-phosphate => alpha,alpha'-Trehalose 6-phosphate. UDP-glucose + alpha-D-Glucose 6-phosphate <=> UDP + alpha,alpha'-Trehalose 6-phosphate (R02737, EC 2.4.1.15). Catalysed by trehalose 6-phosphate synthase: ABMV07_11205.
alpha,alpha'-Trehalose 6-phosphate => alpha,alpha-Trehalose. alpha,alpha'-Trehalose 6-phosphate + H2O <=> alpha,alpha-Trehalose + Orthophosphate (R02778, EC 3.1.3.12). Catalysed by trehalose 6-phosphate phosphatase: otsB (ABMV07_11215).
D-Glucose 1-phosphate + ADP-glucose => alpha-Maltose 1-phosphate. ADP-glucose + D-Glucose 1-phosphate <=> ADP + alpha-Maltose 1-phosphate (R11530, EC 2.4.1.342). Catalysed by alpha-maltose-1-phosphate synthase: glgA (ABMV07_05425).
alpha-Maltose 1-phosphate => Amylose. alpha-Maltose 1-phosphate + Amylose(n) <=> Orthophosphate + Amylose(n+2) (R09994, EC 2.4.99.16). Catalysed by starch synthase (maltosyl-transferring): ABMV07_05825.
Maltose => D-Glucose. Maltose + H2O <=> 2 D-Glucose (R00028, EC 3.2.1.20). Catalysed by alpha-glucosidase: ABMV07_02660, ABMV07_13305.
Maltose => D-Glucose + Amylose. Amylose + n D-Glucose <=> n Maltose (R05196, EC 2.4.1.25). Catalysed by 4-alpha-glucanotransferase: malQ.
Sucrose => D-Glucose + D-Fructose. Sucrose + H2O <=> D-Fructose + D-Glucose (R00801, EC 3.2.1.20, 3.2.1.26). Catalysed by alpha-glucosidase: ABMV07_02660, ABMV07_13305; beta-fructofuranosidase: ABMV07_05415.
Sucrose 6-phosphate => D-Fructose + D-Glucose 6-phosphate. Sucrose 6-phosphate + H2O <=> D-Fructose + D-Glucose 6-phosphate (R03921, EC 3.2.1.26). Catalysed by beta-fructofuranosidase: ABMV07_05415.

[Modules complete in this genome]
Glycogen degradation, glycogen => glucose-6P (M00855)
